Lipoprotein biosynthesis (signal peptide cleavage) in Clostridium argentinense CDC 2741

Class: Protein modification. Proteins placed by automatic annotation (unreviewed entries).

Other members. Genes: lspA (U732_1551, A0A0C1U2Q1)
